Folate biosynthesis in Aestuariibaculum lutulentum L182

Genome GCF_032926325.1 (Bacteroidota); 7 of 9 orthologous groups present.

- FolE, GTP cyclohydrolase I (COG0302; EC 3.5.4.16): R1X58_RS00980 (WP_240571338.1, 225 aa), R1X58_RS15915 (WP_240573361.1, 195 aa)
- NIF3, GTP cyclohydrolase II (COG0327; EC 3.5.4.16): R1X58_RS09945 (WP_240574824.1, 364 aa)
- FolB, Dihydroneopterin aldolase (COG1539; EC 4.1.2.25): R1X58_RS06090 (WP_240572467.1, 123 aa)
- FolK, 7,8-dihydro-6-hydroxymethylpterin-pyrophosphokinase (COG0801; EC 2.7.6.3): R1X58_RS07925 (WP_240573775.1, 376 aa)
- FolP, Dihydropteroate synthase (COG0294; EC 2.5.1.15): R1X58_RS00895 (WP_240571309.1, 274 aa)
- FolC, Folylpolyglutamate synthase/Dihydrofolate synthase (COG0285; EC 6.3.2.12;EC 6.3.2.17): R1X58_RS03240 (WP_240571917.1, 405 aa)
- FolA, Dihydrofolate reductase (COG0262; EC 1.5.1.3): R1X58_RS02500 (WP_240571785.1, 179 aa), R1X58_RS08050 (WP_240573696.1, 298 aa)
Not found in this genome: FolE2 (COG1469), PhoA (COG1785)
